XMP biosynthesis via de novo pathway in Sclerotinia sclerotiorum 1980 UF-70

Class: Purine metabolism. Proteins placed by automatic annotation (unreviewed entries).

Sub-pathway: XMP from IMP
Step 1 of 1: IMP dehydrogenase (EC 1.1.1.205). Genes: SS1G_12054 (A7F2A7)
  IMP + NAD(+) + H2O = XMP + NADH + H(+) [RHEA:11708]
